Ommochrome biosynthesis in Vespula germanica

Class: Pigment biosynthesis. Proteins placed by automatic annotation (unreviewed entries).

Member: tryptophan 2,3-dioxygenase (EC 1.13.11.11). Genes: HZH68_006251 (A0A834NBT0)
  L-tryptophan + O2 = N-formyl-L-kynurenine [RHEA:24536]
